L-arginine degradation via ADI pathway in Streptomyces pratensis ATCC 33331

Class: Amino-acid degradation. Proteins placed by automatic annotation (unreviewed entries).

Sub-pathway: carbamoyl phosphate from L-arginine
Step 1 of 2: arginine deiminase (EC 3.5.3.6). Genes: arcA (Sfla_1383, A0A8D3WFB0)
  L-arginine + H2O = L-citrulline + NH4(+) [RHEA:19597]
